Riboflavin biosynthesis in Vibrio aquaticus

Class: Cofactor biosynthesis. Proteins placed by automatic annotation (unreviewed entries).

Sub-pathway: 2-hydroxy-3-oxobutyl phosphate from D-ribulose 5-phosphate
Step 1 of 1: 3,4-dihydroxy-2-butanone-4-phosphate synthase (EC 4.1.99.12). Genes: ribB (EJ063_10005, A0A3S0MNT7), ribB (EJ063_04840, A0A432D2K6)
  D-ribulose 5-phosphate = (2S)-2-hydroxy-3-oxobutyl phosphate + formate + H(+) [RHEA:18457]

Sub-pathway: 5-amino-6-(D-ribitylamino)uracil from GTP
Step 1 of 4: GTP cyclohydrolase II (EC 3.5.4.25). Genes: ribA (EJ063_07805, A0A432CZN1)
  GTP + 4 H2O = 2,5-diamino-6-hydroxy-4-(5-phosphoribosylamino)-pyrimidine + formate + 2 phosphate + 3 H(+) [RHEA:23704]
Step 2 of 4: diaminohydroxyphosphoribosylaminopyrimidine deaminase (EC 3.5.4.26); 5-amino-6-(5-phosphoribosylamino)uracil reductase (EC 1.1.1.193). Genes: ribD (EJ063_09995, A0A3S0QDN6)
  2,5-diamino-6-hydroxy-4-(5-phosphoribosylamino)-pyrimidine + H2O + H(+) = 5-amino-6-(5-phospho-D-ribosylamino)uracil + NH4(+) [RHEA:21868]
  5-amino-6-(5-phospho-D-ribitylamino)uracil + NADP(+) = 5-amino-6-(5-phospho-D-ribosylamino)uracil + NADPH + H(+) [RHEA:17845]

Sub-pathway: riboflavin from 2-hydroxy-3-oxobutyl phosphate and 5-amino-6-(D-ribitylamino)uracil
Step 1 of 2: 6,7-dimethyl-8-ribityllumazine synthase (EC 2.5.1.78). Genes: ribH (EJ063_10010, A0A3S0Q1W1)
  (2S)-2-hydroxy-3-oxobutyl phosphate + 5-amino-6-(D-ribitylamino)uracil = 6,7-dimethyl-8-(1-D-ribityl)lumazine + phosphate + 2 H2O + H(+) [RHEA:26152]
